Organism: Candidatus Viridilinea mediisalina. Proteins placed by automatic annotation (unreviewed entries).

Sub-pathway: chorismate from D-erythrose 4-phosphate and phosphoenolpyruvate
Step 1 of 7: 3-deoxy-7-phosphoheptulonate synthase (EC 2.5.1.54). Genes: CJ255_08340 (A0A2A6RKC0)
  D-erythrose 4-phosphate + phosphoenolpyruvate + H2O = 7-phospho-2-dehydro-3-deoxy-D-arabino-heptonate + phosphate [RHEA:14717]
Step 2 of 7: 3-dehydroquinate synthase (EC 4.2.3.4). Genes: aroB (CJ255_12995, A0A2A6RHN0)
  7-phospho-2-dehydro-3-deoxy-D-arabino-heptonate = 3-dehydroquinate + phosphate [RHEA:21968]
Step 3 of 7: 3-dehydroquinate dehydratase (EC 4.2.1.10). Genes: aroQ (CJ255_02075, A0A2A6RP65)
  3-dehydroquinate = 3-dehydroshikimate + H2O [RHEA:21096]
Step 4 of 7: shikimate dehydrogenase (NADP(+)) (EC 1.1.1.25). Genes: aroE (CJ255_02105, A0A2A6RNS5)
  shikimate + NADP(+) = 3-dehydroshikimate + NADPH + H(+) [RHEA:17737]
Step 5 of 7: shikimate kinase (EC 2.7.1.71). Genes: aroK (CJ255_02085, A0A2A6RPA6)
  shikimate + ATP = 3-phosphoshikimate + ADP + H(+) [RHEA:13121]
Step 6 of 7: 3-phosphoshikimate 1-carboxyvinyltransferase (EC 2.5.1.19). Genes: aroA (CJ255_02080, A0A2A6RNT4)
  3-phosphoshikimate + phosphoenolpyruvate = 5-O-(1-carboxyvinyl)-3-phosphoshikimate + phosphate [RHEA:21256]
Step 7 of 7: chorismate synthase (EC 4.2.3.5). Genes: aroC (CJ255_08540, A0A2A6RKV5)
  5-O-(1-carboxyvinyl)-3-phosphoshikimate = chorismate + phosphate [RHEA:21020]

Pathway: chorismate biosynthesis (metabolic intermediate biosynthesis) in Candidatus Viridilinea mediisalina.
